Sodium-coupled sulphate, di- and tri-carboxylate transporters

Organism: Rattus norvegicus
Source: Reactome R-RNO-433137

Inferred computationally, by protein orthology, from the curated human pathway; names of forms and residue numbers follow that pathway's proteins.

Parent pathway: SLC-mediated transport of inorganic anions

Evidence (PubMed): 16211368

Steps (the source gives no order):

(1) NaS1 co-transports sulphate and a sodium ion
Inputs: SO4(2-) [extracellular region] + Na+ [extracellular region]
Outputs: Na+ [cytosol] + SO4(2-) [cytosol]
Enzyme or catalyst: Slc13a1 [plasma membrane], sodium:sulfate symporter activity
Where:
  SO4(2-) = sulfate
Evidence (PubMed): 11161786

(2) NaS2 co-transports sulphate and two sodium ions
Inputs: SO4(2-) [extracellular region] + 2 Na+ [extracellular region]
Outputs: 2 Na+ [cytosol] + SO4(2-) [cytosol]
Enzyme or catalyst: SLC13A4 [plasma membrane], sodium:sulfate symporter activity
Evidence (PubMed): 10535998, 15607730

Members (2): Slc13a1, Slc13a4